# Phytohormone action > signalling peptides > CRP (cysteine-rich-peptide) category > STIG1-peptide activity

Organism: Selaginella moellendorffii
Source: MapMan bin assignment (PLAZA 5.0)

Phytohormone action > signalling peptides > CRP (cysteine-rich-peptide) category > STIG1-peptide activity > STIG1/GRI-precursor polypeptide (5):
SMO367G1298, SMO118G0477, SMO356G0499, SMO304G0090, SMO364G0634

Identifier: 11.10.2.2
Parent bin: Phytohormone action > signalling peptides > CRP (cysteine-rich-peptide) category
Child terms with annotated genes: Phytohormone action > signalling peptides > CRP (cysteine-rich-peptide) category > STIG1-peptide activity > STIG1/GRI-precursor polypeptide (5)
